Tryptophan metabolism - Neisseria perflava
KEGG pathway npf00380
Organism: Neisseria perflava (Prokaryotes > Bacteria > Betaproteobacteria > Neisseria)
Derived from the reference map by orthology, which does not show that the pathway is active here.
Class: Metabolism > Amino acid metabolism

[Reactions]
* 3-Hydroxyanthranilate => Cinnavalininate. 2 3-Hydroxyanthranilate + 4 Oxygen <=> Cinnavalininate + 2 Superoxide + 2 Hydrogen peroxide + 2 H+ (R02670, EC 1.11.1.6). Catalysed by catalase: katA (LPB400_00135).
* Indole-3-acetaldehyde => Indole-3-acetate. Indole-3-acetaldehyde + NAD+ + H2O <=> Indole-3-acetate + NADH + H+ (R02678, EC 1.2.1.3). Catalysed by aldehyde dehydrogenase (NAD+): LPB400_04670.
* (Indol-3-yl)acetamide => Indole-3-acetate. (Indol-3-yl)acetamide + H2O <=> Indole-3-acetate + Ammonia (R03096, EC 3.5.1.4). Catalysed by amidase: LPB400_03120.
* 2-Oxoadipate => Glutaryl-CoA. 2-Oxoadipate + CoA + NAD+ <=> Glutaryl-CoA + CO2 + NADH + H+ (R01933, EC 1.2.1.-). Catalysed by dihydrolipoyl dehydrogenase: lpdA (LPB400_04015), lpdA (LPB400_07480), LPB400_08570; 2-oxoglutarate dehydrogenase E2 component (dihydrolipoamide succinyltransferase): odhB (LPB400_04010).
* 5-Hydroxyindoleacetaldehyde => 5-Hydroxyindoleacetate. 5-Hydroxyindoleacetaldehyde + NAD+ + H2O <=> 5-Hydroxyindoleacetate + H+ + NADH (R04903, EC 1.2.1.3). Catalysed by aldehyde dehydrogenase (NAD+): LPB400_04670.
